Cholesterol biosynthesis in Phytophthora kernoviae

Class: Steroid biosynthesis. Proteins placed by automatic annotation (unreviewed entries).

Member: diphosphomevalonate decarboxylase (EC 4.1.1.33). Genes: BBO99_00006424 (A0A3R7KHX3)
  (R)-5-diphosphomevalonate + ATP = isopentenyl diphosphate + ADP + CO2 + phosphate [RHEA:23732]
